Pathway: Phagosome - Bubalus kerabau (carabao)
KEGG pathway bke04145
Organism: Bubalus kerabau (carabao) (Eukaryotes > Animals > Mammals > Artiodactyla)
Genes are placed on KEGG's reference pathway by orthology. The organism may not use every step.
Only part of this genome's gene assignments is listed here.
Class: Cellular Processes > Transport and catabolism

[Interactions and regulation (reference wiring, genes placed by orthology)]
* The complex of EEA1 + RAB5A/RAB5B/RAB5C binds PIK3C3.
* The complex of DYNC1H1/DYNC1I2/DYNC1I1 + RAB7A/RAB7B + RILP binds the complex of 129629680 [TUBA]/129653275 [TUBA] + TUBB4B group (TUBB4B, TUBB1, TUBB4A, TUBB6, TUBB2A, TUBB, 129645379 [TUBB], 129652934 [TUBB]).
* 129629680 [TUBA]/129653275 [TUBA] binds TUBB4B group.

[Genes]
* PIK3C3 (129636129): phosphatidylinositol 3-kinase [K00914; EC 2.7.1.137]
* PIKFYVE (129646708): 1-phosphatidylinositol-3-phosphate 5-kinase [K00921; EC 2.7.1.150]
* PIK3CA (129643848): phosphatidylinositol-4,5-bisphosphate 3-kinase catalytic subunit alpha/beta/delta [K00922; EC 2.7.1.153]
* PIK3CB (129644127): phosphatidylinositol-4,5-bisphosphate 3-kinase catalytic subunit alpha/beta/delta [K00922; EC 2.7.1.153]
* PIK3CD (129653077): phosphatidylinositol-4,5-bisphosphate 3-kinase catalytic subunit alpha/beta/delta [K00922; EC 2.7.1.153]
* ELANE (129631680): leukocyte elastase [K01327; EC 3.4.21.37]
* CTSB (129649823): cathepsin B [K01363; EC 3.4.22.1]
* CTSL (129650469): cathepsin L [K01365; EC 3.4.22.15]
* CTSS (129654774): cathepsin S [K01368; EC 3.4.22.27]
* CTSK (129654766): cathepsin K [K01371; EC 3.4.22.38]
* CTSD (129652204): cathepsin D [K01379; EC 3.4.23.5]
* MMP8 (129628698): matrix metalloproteinase-8 (neutrophil collagenase) [K01402; EC 3.4.24.34]
* DNM1 (129623601): dynamin 1/3 [K01528; EC 3.6.5.5]
* DNM3 (129653021): dynamin 1/3 [K01528; EC 3.6.5.5]
* ATP6V1H (129626678): V-type H+-transporting ATPase subunit H [K02144]
* ATP6V1A (129643531): V-type H+-transporting ATPase subunit A [K02145; EC 7.1.2.2]
* ATP6V0D2 (129627110): V-type H+-transporting ATPase subunit d [K02146]
* ATP6V0D1 (129630801): V-type H+-transporting ATPase subunit d [K02146]
* ATP6V1B1 (129622882): V-type H+-transporting ATPase subunit B [K02147]
* ATP6V1B2 (129650322): V-type H+-transporting ATPase subunit B [K02147]
* ATP6V1C2 (129623458): V-type H+-transporting ATPase subunit C [K02148]
* ATP6V1C1 (129626987): V-type H+-transporting ATPase subunit C [K02148]
* 129638923: V-type H+-transporting ATPase subunit C [K02148]
* ATP6V1D (129621699): V-type H+-transporting ATPase subunit D [K02149]
* 129639148: V-type H+-transporting ATPase subunit D [K02149]
* 129619591: V-type H+-transporting ATPase subunit E [K02150]
* ATP6V1E2 (129622390): V-type H+-transporting ATPase subunit E [K02150]
* ATP6V1E1 (129643262): V-type H+-transporting ATPase subunit E [K02150]
* ATP6V1F (129659478): V-type H+-transporting ATPase subunit F [K02151]
* ATP6V1G2 (129645724): V-type H+-transporting ATPase subunit G [K02152]
* ATP6V1G1 (129650689): V-type H+-transporting ATPase subunit G [K02152]
* 129651270: V-type H+-transporting ATPase subunit G [K02152]
* ATP6V1G3 (129654105): V-type H+-transporting ATPase subunit G [K02152]
* ATP6V0E1 (129632953): V-type H+-transporting ATPase subunit e [K02153]
* 129636779: V-type H+-transporting ATPase subunit e [K02153]
* 129659109: V-type H+-transporting ATPase subunit e [K02153]
* ATP6V0E2 (129659654): V-type H+-transporting ATPase subunit e [K02153]
* ATP6V0A2 (129629518): V-type H+-transporting ATPase subunit a [K02154]
* ATP6V0A1 (129648971): V-type H+-transporting ATPase subunit a [K02154]
* TCIRG1 (129652247): V-type H+-transporting ATPase subunit a [K02154]
* ATP6V0A4 (129659557): V-type H+-transporting ATPase subunit a [K02154]
* ATP6V0C (129637605): V-type H+-transporting ATPase 16kDa proteolipid subunit [K02155]
* PIK3R2 (129623668): phosphoinositide-3-kinase regulatory subunit alpha/beta/delta [K02649]
* PIK3R1 (129633234): phosphoinositide-3-kinase regulatory subunit alpha/beta/delta [K02649]
* PIK3R3 (129655509): phosphoinositide-3-kinase regulatory subunit alpha/beta/delta [K02649]
* ATP6V0B (129656269): V-type H+-transporting ATPase 21kDa proteolipid subunit [K03661]
* ATP6AP1 (129639006): V-type H+-transporting ATPase S1 subunit [K03662]
* C3 (129626775): complement component 3 [K03990]
* CD14 (129633696): monocyte differentiation antigen CD14 [K04391]
* RAC1 (129638016): Ras-related C3 botulinum toxin substrate 1 [K04392]
* CFTR (129659158): cystic fibrosis transmembrane conductance regulator [K05031; EC 5.6.1.6]
* TLR1 (129657772): toll-like receptor 1 [K05398]
* TAP1 (129646066): ATP-binding cassette, subfamily B (MDR/TAP), member 2 [K05653; EC 7.4.2.14]
* TAP2 (129646069): ATP-binding cassette, subfamily B (MDR/TAP), member 3 [K05654; EC 7.4.2.14]
* ACTB (129638116): actin beta/gamma 1 [K05692]
* ACTG1 (129648746): actin beta/gamma 1 [K05692]
* ITGB1 (129625395): integrin beta 1 [K05719]
* 129637122: integrin beta 1 [K05719]
* SYK (129650528): spleen tyrosine kinase [K05855; EC 2.7.10.2]
* ITGAM (129637773): integrin alpha M [K06461]
* 129655922: low affinity immunoglobulin gamma Fc receptor III [K06463]
* ITGB2 (129644276): integrin beta 2 [K06464]
* ITGA2 (129633334): integrin alpha 2 [K06481]
* ITGA5 (129655052): integrin alpha 5 [K06484]
* ITGAV (129646172): integrin alpha V [K06487]
* ITGB3 (129648866): integrin beta 3 [K06493]
* CD63 (129649620): CD63 antigen [K06497]
* 129656058: high affinity immunoglobulin gamma Fc receptor I [K06498]
* LAMP1 (129624788): lysosomal-associated membrane protein 1/2 [K06528]
* LAMP2 (129639902): lysosomal-associated membrane protein 1/2 [K06528]
* MSR1 (129643116): macrophage scavenger receptor 1 [K06558]
* MRC1 (129625497): mannose receptor, C type [K06560]
* PLA2R1 (129646387): mannose receptor, C type [K06560]
* MRC2 (129648859): mannose receptor, C type [K06560]
* 129642052: C-type lectin domain family 4 member L/M [K06563]
* ITGB5 (129643638): integrin beta 5 [K06588]
* 129629680: tubulin alpha-3 chain [K07374]
* 129653275: tubulin alpha-1C chain isoform X1 [K07374]
* TUBB4B (129623778): tubulin beta [K07375]
* TUBB1 (129625019): tubulin beta [K07375]
* TUBB4A (129626784): tubulin beta [K07375]
* TUBB6 (129635929): tubulin beta [K07375]
* TUBB2A (129645377): tubulin beta [K07375]
* 129645379: tubulin beta [K07375]
* TUBB (129645702): tubulin beta [K07375]
* 129652934: tubulin beta [K07375]
* RAC2 (129647002): Ras-related C3 botulinum toxin substrate 2 [K07860]
* RAB27A (129621439): Ras-related protein Rab-27A [K07885]
* RAB27B (129635823): Ras-related protein Rab-27B [K07886]
* RAB5A (129644369): Ras-related protein Rab-5A [K07887]
* RAB5B (129649714): Ras-related protein Rab-5B [K07888]
* RAB5C (129648980): Ras-related protein Rab-5C [K07889]
* RAB7A (129635526): Ras-related protein Rab-7A [K07897; EC 3.6.5.2]
* RAB7B (129652788): Ras-related protein Rab-7B [K07898]
* 129631311: cytochrome b-245, alpha polypeptide [K08009]
* NCF2 (129653335): neutrophil cytosolic factor 2 [K08010]
* NCF4 (129641465): neutrophil cytosolic factor 4 [K08012]
* CALR (129625144): calreticulin [K08057]
* 129654091: calreticulin [K08057]
* PIK3R4 (129644331): phosphoinositide-3-kinase, regulatory subunit 4 [K08333; EC 2.7.11.1]
* BECN1 (129648952): beclin [K08334]
* BECN2 (129653971): beclin [K08334]
* ATG12 (129620819): ubiquitin-like protein ATG12 [K08336]
* ATG7 (129634903): ubiquitin-like modifier-activating enzyme ATG7 [K08337]
* ATG5 (129619863): autophagy-related protein 5 [K08339]
* GABARAPL2 (129632608): GABA(A) receptor-associated protein [K08341]
* GABARAPL1 (129644761): GABA(A) receptor-associated protein [K08341]
* GABARAP (129649366): GABA(A) receptor-associated protein [K08341]
* ATG4D (129625785): cysteine protease ATG4 [K08342; EC 3.4.22.-]
* ATG4A (129639627): cysteine protease ATG4 [K08342; EC 3.4.22.-]
* ATG4C (129655340): cysteine protease ATG4 [K08342; EC 3.4.22.-]
* ATG4B (129655797): cysteine protease ATG4 [K08342; EC 3.4.22.-]
* ATG3 (129643516): ubiquitin-like-conjugating enzyme ATG3 [K08343]
* STX7 (129620025): syntaxin 7 [K08488]
* STX18 (129658103): syntaxin 18 [K08492]
* SNAP23 (129621275): synaptosomal-associated protein 23 [K08508]
* VAMP7 (129640313): vesicle-associated membrane protein 7 [K08515]
* SEC22B (129654849): vesicle transport protein SEC22 [K08517]
* OLR1 (129641386): oxidised low-density lipoprotein receptor 1 [K08763]
* SEC61B (129650311): protein transport protein SEC61 subunit beta [K09481]
* COLEC12 (129636154): collectin-12 isoform X1 [K10062]
* 129641846: pulmonary surfactant-associated protein A [K10067]
* CLEC7A (129641385): C-type lectin domain family 7 member A [K10074]
* 129623880: ficolin [K10104]
* TLR2 (129629935): toll-like receptor 2 [K10159]
* TLR4 (129650714): toll-like receptor 4 [K10160]
* TLR6 (129657771): toll-like receptor 6 [K10169]
* DYNC1H1 (129634429): dynein cytoplasmic 1 heavy chain [K10413]
* DYNC1I2 (129646299): dynein cytoplasmic 1 intermediate chain [K10415]
* DYNC1I1 (129658914): dynein cytoplasmic 1 intermediate chain [K10415]
* DYNC2LI1 (129622986): dynein cytoplasmic 2 light intermediate chain [K10417]
* 129630171: dynein light chain LC8-type [K10418]
* DYNLL1 (129630195): dynein light chain LC8-type [K10418]
* 129646371: dynein light chain LC8-type [K10418]
* DYNLL2 (129649746): dynein light chain LC8-type [K10418]
* DYNLRB1 (129625867): dynein light chain roadblock-type [K10419]
* DYNLRB2 (129631627): dynein light chain roadblock-type [K10419]
* DYNLT1 (129620217): dynein light chain Tctex-type 1/3 [K10420]
* DYNLT3 (129639818): dynein light chain Tctex-type 1/3 [K10420]
* DCTN2 (129650229): dynactin 2 [K10424]
* DCTN4 (129635608): dynactin 4 [K10426]
* DCTN5 (129638188): dynactin 5 [K10427]
* DCTN6 (129643081): dynactin 6 [K10428]
* MAP1LC3A (129625868): microtubule-associated protein 1 light chain [K10435]
* MAP1LC3B (129631341): microtubule-associated protein 1 light chain [K10435]
* MAP1LC3C (129653972): microtubule-associated protein 1 light chain [K10435]
* SEC61A2 (129625365): protein transport protein SEC61 subunit alpha [K10956]
* SEC61A1 (129634965): protein transport protein SEC61 subunit alpha [K10956]
* ANPEP (129633721): aminopeptidase N [K11140; EC 3.4.11.2]
* HGS (129648750): hepatocyte growth factor-regulated tyrosine kinase substrate [K12182]
* EEA1 (129655370): early endosome antigen 1 [K12478]
* NOS1 (129629829): nitric-oxide synthase, brain [K13240; EC 1.14.13.39]
* STX4 (129638049): syntaxin 4 [K13502]
* VAMP2 (129649312): vesicle-associated membrane protein 2 [K13504]
* STX12 (129646967): syntaxin 12/13 [K13813]
* CORO1A (129638177): coronin-1A [K13882]
* RILP (129649494): Rab-interacting lysosomal protein [K13883]
* MARCO (129647296): macrophage receptor with collagenous structure [K13884]
* SCARB1 (129629853): scavenger receptor class B, member 1 [K13885]
* ACTR1B (129622763): centractin [K16575]
* ACTR1A (129636436): centractin [K16575]
* ACTR10 (129621594): actin-related protein 10 [K16576]
* THBS1 (129621200): thrombospondin 1 [K16857]
* LTF (129634901): lactotransferrin [K17283; EC 3.4.21.-]
* ATG16L1 (129655734): autophagy-related protein 16-1 [K17890]
* RUBCN (129643650): run domain Beclin-1 interacting and cysteine-rich containing protein [K19330]
* RABGEF1 (129638022): Rab5 GDP/GTP exchange factor [K20131]
* OSBPL2 (129625750): oxysterol-binding protein-related protein 1/2 [K20174]
* OSBPL1A (129636336): oxysterol-binding protein-related protein 1/2 [K20174]
* VPS11 (129628801): vacuolar protein sorting-associated protein 11 [K20179]
* VPS16 (129625694): vacuolar protein sorting-associated protein 16 [K20180]
* VPS18 (129621240): vacuolar protein sorting-associated protein 18 [K20181]
* VPS33A (129630342): vacuolar protein sorting-associated protein 33A [K20182]
* VPS39 (129621264): Vam6/Vps39-like protein vacuolar protein sorting-associated protein 39 [K20183]
* VPS41 (129659425): vacuolar protein sorting-associated protein 41 [K20184]
* MON1B (129632392): vacuolar fusion protein MON1 [K20195]
* MON1A (129634876): vacuolar fusion protein MON1 [K20195]
* ATG16L2 (129629176): autophagy-related protein 16-2 [K20868]
* UVRAG (129629223): UV radiation resistance-associated gene protein [K21249]
* CYBB (129639315): NADPH oxidase 2 [K21421; EC 1.-.-.-]
* HVCN1 (129629500): voltage-gated hydrogen channel 1 [K22644]
* DNM2 (129625834): dynamin 2 [K23484; EC 3.6.5.5]
* BPI (129625082): bactericidal permeability-increasing protein [K25374]
* 129636576: T-cell immunoglobulin and mucin domain-containing protein 4 [K26936]
* CCZ1 (129637590): vacuolar fusion protein CCZ1, animal type [K27045]
* GAPVD1 (129623549): GTPase-activating protein and VPS9 domain-containing protein 1 [K27566]
